Prephenate biosynthesis in Campylobacter hominis ATCC BAA-381

Class: Metabolic intermediate biosynthesis. Proteins placed by automatic annotation (unreviewed entries).

Sub-pathway: prephenate from chorismate
Step 1 of 1: chorismate mutase (EC 5.4.99.5); prephenate dehydratase (EC 4.2.1.51). Genes: pheA (CHAB381_1299, A7I2V9)
  chorismate = prephenate [RHEA:13897]
  prephenate + H(+) = 3-phenylpyruvate + CO2 + H2O [RHEA:21648]
